Heme O biosynthesis in Marinobacterium halophilum

Class: Porphyrin-containing compound metabolism. Proteins placed by automatic annotation (unreviewed entries).

Sub-pathway: heme O from protoheme
Step 1 of 1: heme o synthase (EC 2.5.1.141). Genes: cyoE (CLV44_12751, A0A2P8ELF2)
  heme b + (2E,6E)-farnesyl diphosphate + H2O = Fe(II)-heme o + diphosphate [RHEA:28070]
